Inorganic Ion Transport and Metabolism in Legionella gratiana Lyon 8420412
Subsystem of EMBL GEMs Legionella gratiana Lyon 8420412, a genome-scale metabolic model of Legionella gratiana Lyon 8420412. It holds 32 reactions and 21 genes.
The model file names no subsystems; reactions are grouped by the subsystem or pathway that their identifiers have in BiGG, VMH, KEGG or MetaCyc, so a group may be only a fragment of its pathway.

- Arsenate + 2 Reduced glutathione => Arsenite + Oxidized glutathione + H2O in the cytosol. Arsenate reductase (EC 1.20.4.1), encoded by WP_058499640.1.
- Calcium [cytosol] + Sodium [periplasm] <=> Sodium [cytosol] + Calcium [periplasm]. Calcium / sodium antiporter (1:1), encoded by WP_058498132.1.
- Cadmium [periplasm] => Cadmium [cytosol]. Cadmium (+2) transport in via permease (no H+), no gene assigned.
- H+ [cytosol] + 2 Chloride [periplasm] => 2 Chloride [cytosol] + H+ [periplasm]. Chloride transport out via proton antiport (2:1) (periplasm), encoded by WP_058499558.1.
- 4 Cu+ + 4 H+ + O2 => 4 Cu2+ + 2 H2O in the periplasm. Cuprous Oxidase (Cu+1) (EC 1.16.3), encoded by WP_013101340.1 or WP_083502895.1.
- Cu2+ [periplasm] => Cu2+ [cytosol]. Copper transport in via permease (no H+), no gene assigned.
- ATP [cytosol] + H2O [cytosol] + Fe2+ [periplasm] => ADP [cytosol] + Fe2+ [cytosol] + H+ [cytosol] + Phosphate [cytosol]. Iron (II) transport via ABC system (periplasm), encoded by WP_058497853.1.
- ATP [cytosol] + H2O [cytosol] + Fe-enterobactin [periplasm] => ADP [cytosol] + Fe-enterobactin [cytosol] + H+ [cytosol] + Phosphate [cytosol]. Fe-enterobactin transport via ABC system (periplasm) (EC 3.6.3.34), no gene assigned.
- Fe-enterobactin + 3 H2O => 3 2,3-dihydroxybenzoylserine + Fe3+ + 3 H+ in the cytosol. Enterochelin Esterase (Fe containing), no gene assigned.
- 2 Fe-enterobactin + Reduced FMN => 2 Enterochelin + 2 Fe2+ + FMN + 2 H+ in the cytosol. Fe-enterobactin reduction (Fe(III)-unloading), no gene assigned.
- Enterochelin [periplasm] + H+ [periplasm] => H+ [cytosol] + Enterochelin [extracellular space]. Enterochelin transport (secretion periplasm), encoded by WP_058499313.1.
- 4 Fe2+ + 4 H+ + O2 => 4 Fe3+ + 2 H2O in the periplasm. Ferroxidase (EC 1.16.3.1), encoded by WP_013101340.1 or WP_083502895.1.
- Magnesium [periplasm] => Magnesium [cytosol]. Magnesium (+2) transport in via diffusion, encoded by WP_058498886.1.
- ATP [cytosol] + H2O [cytosol] + Magnesium [periplasm] => ADP [cytosol] + H+ [cytosol] + Magnesium [cytosol] + Phosphate [cytosol]. Magnesium (Mg+2) ABC transporter (ubtake, periplasm) (EC 3.6.3.2), encoded by WP_058498735.1 or WP_058499278.1.
- Sodium [cytosol] + 2 H+ [periplasm] => 2 H+ [cytosol] + Sodium [periplasm]. Sodium proton antiporter (H:NA is 2) (periplasm), encoded by WP_014845093.1.
- Sodium [cytosol] + H+ [periplasm] => H+ [cytosol] + Sodium [periplasm]. Sodium transport out via proton antiport (cytoplasm to periplasm), encoded by WP_058498664.1 or WP_058499302.1 or WP_083502838.1.
- Ammonium [periplasm] <=> Ammonium [cytosol]. Ammonia reversible transport (periplasm), spontaneous (no gene).
- Nickel [periplasm] => Nickel [cytosol]. Nickel (+2) transport in via permease (no H+), encoded by WP_058498886.1.
- ATP [cytosol] + H2O [cytosol] + Nickel [periplasm] => ADP [cytosol] + H+ [cytosol] + Nickel [cytosol] + Phosphate [cytosol]. Nickel transport via ABC system (uptake, periplasm) (EC 3.6.3.24), encoded by WP_058498735.1.
- Nitrite [cytosol] + Nitrate [periplasm] => Nitrate [cytosol] + Nitrite [periplasm]. Nitrate transport in via nitrite antiport (periplasm), no gene assigned.
- Nitric oxide [periplasm] <=> Nitric oxide [cytosol]. NO transport (diffusion), spontaneous (no gene).
- O2 [periplasm] <=> O2 [cytosol]. O2 transport via diffusion (periplasm), spontaneous (no gene).
- H+ [periplasm] + Phosphate [periplasm] <=> H+ [cytosol] + Phosphate [cytosol]. Phosphate reversible transport via symport (periplasm), encoded by WP_058498345.1.
- ATP [cytosol] + H2O [cytosol] + Salmochelin-S4-Fe-III [periplasm] => ADP [cytosol] + H+ [cytosol] + Phosphate [cytosol] + Salmochelin-S4-Fe-III [cytosol]. Salmochelin S4 Fe III transport via ABC system periplasm, no gene assigned.
- Reduced FMN + 2 Salmochelin-S4-Fe-III => 2 Fe2+ + FMN + 2 H+ + 2 Salmochelin-S4 in the cytosol. Salmochelin S4 Fe III reduction Fe III unloading, no gene assigned.
- H+ [periplasm] + Salmochelin-S4 [periplasm] => H+ [cytosol] + Salmochelin-S4 [extracellular space]. Salmochelin S4 transport secretion periplasm, no gene assigned.
- H+ [periplasm] + Sulfate [periplasm] => H+ [cytosol] + Sulfate [cytosol]. Sulfate transport in via proton symport (periplasm to cytoplasm), no gene assigned.
- ATP [cytosol] + Co2+ [cytosol] + H2O [cytosol] => ADP [cytosol] + H+ [cytosol] + Phosphate [cytosol] + Co2+ [periplasm]. Cobalt (Co+2) ABC transporter (periplasm), encoded by WP_012187540.1.
- Co2+ [periplasm] => Co2+ [cytosol]. Cobalt transport in via permease (no H+), encoded by WP_058498886.1.
- ATP [cytosol] + H2O [cytosol] + Potassium [periplasm] => ADP [cytosol] + H+ [cytosol] + Potassium [cytosol] + Phosphate [cytosol]. Potassium ABC transporter (periplasm) (EC 3.6.3.12), encoded by WP_058499454.1 and WP_058499455.1 and WP_058499456.1.
- Potassium [cytosol] + H+ [periplasm] => H+ [cytosol] + Potassium [periplasm]. Potassium transport out via proton antiport (periplasm), encoded by WP_058498400.1 or WP_058499302.1.
- H+ [periplasm] + Potassium [periplasm] => H+ [cytosol] + Potassium [cytosol]. Potassium transport in via proton symport (periplasm), encoded by WP_058500284.1.

Genes: WP_058499640.1, WP_058498132.1, WP_058499558.1, WP_012187540.1, WP_058498886.1, WP_013101340.1, WP_083502895.1, WP_058497853.1, WP_058499313.1, WP_058499454.1, WP_058499455.1, WP_058499456.1, WP_058500284.1, WP_058498400.1, WP_058499302.1, WP_058498735.1, WP_058499278.1, WP_014845093.1, WP_058498664.1, WP_083502838.1, WP_058498345.1